One subsystem of AGORA2 Porphyromonas asaccharolytica PR426713P I, a genome-scale metabolic model of Porphyromonas asaccharolytica PR426713P I, version 2.01: 16 reactions and 15 genes.
Reactions are grouped by the subsystem they have in other AGORA2 strains.

reaction | equation | compartment | EC | gene rule | PMID
1-deoxy-D-xylulose 5-phosphate synthase | Glyceraldehyde 3-phosphate + H+ + Pyruvate => CO2 + 1-deoxy-D-xylulose 5-phosphate | cytoplasm | 4.1.3.37 | 910312.3.1175.peg | -
1-deoxy-D-xylulose reductoisomerase, reversible | 1-deoxy-D-xylulose 5-phosphate + H+ + NADPH <=> 2-C-methyl-D-erythritol 4-phosphate + NADP+ | cytoplasm | 1.1.1.267 | HMPREF9294_RS04780 or WP_004331254.1 | -
2-C-methyl-D-erythritol 4-phosphate cytidylyltransferase | 2-C-methyl-D-erythritol 4-phosphate + CTP + H+ => 4-(cytidine 5-diphospho)-2-C-methyl-D-erythritol + Diphosphate | cytoplasm | 2.7.7.60 | WP_004330580.1 or HMPREF9294_RS01495 | -
4-(cytidine 5-diphospho)-2-C-methyl-D-erythritol kinase | 4-(cytidine 5-diphospho)-2-C-methyl-D-erythritol + ATP => 2-phospho-4-(cytidine 5-diphospho)-2-C-methyl-D-erythritol + ADP + H+ | cytoplasm | 2.7.1.148 | HMPREF9294_RS05125 | -
2-C-methyl-D-erythritol 2,4-cyclodiphosphate synthase | 2-phospho-4-(cytidine 5-diphospho)-2-C-methyl-D-erythritol => 2-C-methyl-D-erythritol 2,4-cyclodiphosphate + CMP | cytoplasm | 4.6.1.12 | HMPREF9294_RS02755 or WP_004330825.1 | -
2C-methyl-D-erythritol 2,4 cyclodiphosphate dehydratase | 2-C-methyl-D-erythritol 2,4-cyclodiphosphate + NADH => 1-hydroxy-2-methyl-2-(E)-butenyl 4-diphosphate + H2O + NAD+ | cytoplasm | 1.17.7.1 | HMPREF9294_RS00520 | -
1-hydroxy-2-methyl-2-(E)-butenyl 4-diphosphate reductase (dmpp) | 1-hydroxy-2-methyl-2-(E)-butenyl 4-diphosphate + H+ + NADH => Dimethylallyl diphosphate + H2O + NAD+ | cytoplasm | 1.17.1.2 | HMPREF9294_RS02775 or WP_044244482.1 | -
4-hydroxy-3-methylbut-2-enyl diphosphate reductase (NADP), reversible | 1-hydroxy-2-methyl-2-(E)-butenyl 4-diphosphate + H+ + NADPH <=> Dimethylallyl diphosphate + H2O + NADP+ | cytoplasm | 1.17.1.2 | HMPREF9294_RS02775 or WP_044244482.1 | -
dimethylallyl-diphosphate:leachianone-G 2-dimethylallyltransferase | Dimethylallyl diphosphate + Leachianone G <=> Diphosphate + Sophoraflavanone G | cytoplasm | - | HMPREF9294_RS04520 or HMPREF9294_RS03625 | -
dimethylallyl-diphosphate:naringenin 8-dimethylallyltransferase | Dimethylallyl diphosphate + Naringenin <=> Flavaprenin + Diphosphate | cytoplasm | - | HMPREF9294_RS02995 | -
1-hydroxy-2-methyl-2-(E)-butenyl 4-diphosphate reductase (ipdp) | 1-hydroxy-2-methyl-2-(E)-butenyl 4-diphosphate + H+ + NADH => H2O + Isopentenyl diphosphate + NAD+ | cytoplasm | 1.17.1.2 | HMPREF9294_RS02775 or WP_044244482.1 | -
geranylgeranyltranstransferase | 2-trans,6-trans,10-trans-geranylgeranyl diphosphate(3-) + Isopentenyl diphosphate => all-trans-Pentaprenyl diphosphate + Diphosphate | cytoplasm | 2.5.1.81 | HMPREF9294_RS07920 | -
trans-pentaprenyltranstransferase | Isopentenyl diphosphate + all-trans-Pentaprenyl diphosphate => all-trans-Hexaprenyl diphosphate + Diphosphate | cytoplasm | 2.5.1.90 | HMPREF9294_RS07920 | -
trans-hexaprenyltranstransferase | all-trans-Hexaprenyl diphosphate + Isopentenyl diphosphate => all-trans-Heptaprenyl diphosphate + Diphosphate | cytoplasm | 2.5.1.30 | HMPREF9294_RS07920 | -
all-trans-Heptaprenyltransferase | all-trans-Heptaprenyl diphosphate + Isopentenyl diphosphate => all-trans-Octaprenyl diphosphate + Diphosphate | cytoplasm | 2.5.1.90 | HMPREF9294_RS07920 | -
isopentenyl-diphosphateNAD(P)+ oxidoreductase | 1-hydroxy-2-methyl-2-(E)-butenyl 4-diphosphate + H+ + NADPH => H2O + Isopentenyl diphosphate + NADP+ | cytoplasm | 1.17.1.2 | WP_044244482.1 or HMPREF9294_RS02775 | -

Subsystem: Terpenoid backbone biosynthesis